Polypeptide chain elongation in Tigriopus californicus

Class: Protein biosynthesis. Proteins placed by automatic annotation (unreviewed entries).

Other members. Genes: TCAL_02044 (A0A553NAT2)
